Citric Acid Cycle in Salinisphaera hydrothermalis C41B8
Subsystem of EMBL GEMs Salinisphaera hydrothermalis C41B8, a genome-scale metabolic model of Salinisphaera hydrothermalis C41B8. It holds 10 reactions and 13 genes.
The model file names no subsystems; reactions are grouped by the subsystem or pathway that their identifiers have in BiGG, VMH, KEGG or MetaCyc, so a group may be only a fragment of its pathway.

1. Oxoglutarate dehydrogenase (dihydrolipoamide S-succinyltransferase), EC 2.3.1.61
   CoA + S Succinyldihydrolipoamide -> Succinyl-CoA + Dihydrolipoamide  (cytosol)
   Genes: WP_037337891.1

2. Succinyl-CoA synthetase (ADP-forming), EC 6.2.1.5
   ATP + CoA + Succinate <-> ADP + Phosphate + Succinyl-CoA  (cytosol)
   Genes: WP_037334700.1 and WP_037334702.1

3. Fumarase, EC 4.2.1.2
   Fumarate + H2O <-> L-Malate  (cytosol)
   Genes: WP_037338384.1

4. Malate dehydrogenase, EC 1.1.1.37
   L-Malate + NAD+ <-> H+ + NADH + Oxaloacetate  (cytosol)
   Genes: WP_037332871.1 or WP_037340378.1

5. Citrate synthase, EC 2.3.3.3
   Acetyl-CoA + H2O + Oxaloacetate -> Citrate + CoA + H+  (cytosol)
   Genes: WP_037332787.1

6. Aconitase, EC 4.2.1.3
   Citrate <-> Isocitrate  (cytosol)
   Genes: WP_037333493.1

7. Aconitase (half-reaction B, Isocitrate hydro-lyase), EC 4.2.1.3
   Cis-Aconitate + H2O <-> Isocitrate  (cytosol)
   Genes: WP_037333493.1 or WP_037340662.1

8. Isocitrate dehydrogenase (NADP), EC 1.1.1.42
   Isocitrate + NADP+ <-> 2-Oxoglutarate + CO2 + NADPH  (cytosol)
   Genes: WP_037335051.1

9. 2-Oxogluterate dehydrogenase, EC 2.3.1.61
   2-Oxoglutarate + CoA + NAD+ -> CO2 + NADH + Succinyl-CoA  (cytosol)
   Genes: (WP_037337890.1 and WP_037337891.1 and WP_037337893.1) or (WP_037337891.1 and WP_037337893.1 and WP_084188818.1)

10. Aconitase (half-reaction A, Citrate hydro-lyase), EC 4.2.1.3
   Citrate <-> Cis-Aconitate + H2O  (cytosol)
   Genes: WP_037333493.1 or WP_037340662.1

Genes: WP_037333493.1, WP_037340662.1, WP_037337891.1, WP_037337890.1, WP_037337893.1, WP_084188818.1, WP_037332787.1, WP_037338384.1, WP_037335051.1, WP_037332871.1, WP_037340378.1, WP_037334700.1, WP_037334702.1